Pathway: Polycyclic aromatic hydrocarbon degradation - Vreelandella piezotolerans
KEGG pathway hpiz00624
Organism: Vreelandella piezotolerans (Prokaryotes > Bacteria > other Gammaproteobacteria > Vreelandella)
Derived from the reference map by orthology, which does not show that the pathway is active here.
Class: Metabolism > Xenobiotics biodegradation and metabolism

Reactions:
  3,4-Dihydroxybenzoate => 3-Carboxy-cis,cis-muconate. 3,4-Dihydroxybenzoate + Oxygen <=> 3-Carboxy-cis,cis-muconate (R01631, EC 1.13.11.3). Catalysed by protocatechuate 3,4-dioxygenase, alpha subunit: pcaG (GYM47_17225); protocatechuate 3,4-dioxygenase, beta subunit: pcaH (GYM47_17230).
  Salicylate => Catechol. Salicylate + Oxygen + NADH + H+ <=> Catechol + CO2 + NAD+ + H2O (R00818, EC 1.14.13.1). Catalysed by salicylate hydroxylase: salA (GYM47_16310).
  1-Hydroxy-2-naphthoate <=> Naphthalene-1,2-diol. 1-Hydroxy-2-naphthoate + NADH + H+ + Oxygen <=> Naphthalene-1,2-diol + CO2 + NAD+ + H2O (R05632, EC 1.14.13.1). Catalysed by salicylate hydroxylase: salA.
